DTDP-L-rhamnose biosynthesis in Corynebacterium terpenotabidum Y-11

Class: Carbohydrate biosynthesis. Proteins placed by automatic annotation (unreviewed entries).

Other members. Genes: A606_08785 (S4XI84)
